# Penicillin and cephalosporin biosynthesis - Mucilaginibacter xinganensis
KEGG pathway muc00311
Organism: Mucilaginibacter xinganensis (Prokaryotes > Bacteria > Bacteroidota > Mucilaginibacter)
Derived from the reference map by orthology, which does not show that the pathway is active here.
Class: Metabolism > Biosynthesis of other secondary metabolites

Penicillins (Penams) and cephalosporins (cephems) are beta-lactam antibiotics containing 6-aminopenicillanate (6-APA) and 7-aminocephalosporanate (7-ACA) nuclei, respectively. 6-APA and 7-ACA are key intermediates for a variety of semisynthetic penicillin and cephalosporin derivatives. Penicillins are produced only by fungi, while cephalosporins (including cephamycins) are produced by fungi and bacteria. Both antibiotics are synthesized from L-2-aminoadipate, L-cysteine and L-valine through a common pathway. It starts with the condensation of these three amino acids by the non-ribosomal peptide synthetase to form the tripeptide delta-(L-2-aminoadipyl)-L-cysteinyl-D-valine (ACV). The linear ACV tripeptide is then converted to bicyclic isopenicillin N by isopenicillin N synthase, in which the beta-lactam ring is formed. Isopenicillin N is the branch point of penicillin and cephalosporin pathways.

## Reactions
  Cephalosporin C => Deacetylcephalosporin C. Cephalosporin C + H2O <=> Deacetylcephalosporin C + Acetate (R03062, EC 3.1.1.41). Catalysed by cephalosporin-C deacetylase: MuYL_4073, MuYL_4074.
  Penicillin => 6-Aminopenicillanate. Penicillin + H2O <=> Carboxylate + 6-Aminopenicillanate (R02170, EC 3.5.1.11). Catalysed by penicillin G amidase: MuYL_1596.
  Penicillin => Penicilloic acid. Penicillin + H2O <=> Penicilloic acid (R06363, EC 3.5.2.6). Catalysed by beta-lactamase class A: MuYL_3867, MuYL_3707.

## Compounds on the reference map, across all species
L-Cysteine; L-Valine; Penicillin; Cephalosporin C; L-2-Aminoadipate; 6-Aminopenicillanate; Deacetylcephalosporin C; (7R)-7-(5-Carboxy-5-oxopentanoyl)aminocephalosporinate; delta-(L-2-Aminoadipyl)-L-cysteinyl-D-valine; Isopenicillin N; Penicillin N; Deacetoxycephalosporin C; Cephamycin C; Penicilloic acid; O-Carbamoyl-deacetylcephalosporin C; 7a-Hydroxy-O-carbamoyl-deacetylcephalosporin C; 7-Aminocephalosporanic acid; (7R)-7-(4-Carboxybutanamido)cephalosporanate

## Related pathways
  Lysine degradation
